A KEGG organism pathway
Organism: Dendroctonus ponderosae (mountain pine beetle) (Eukaryotes > Animals > Insects > Coleoptera)
Genes are placed on KEGG's reference pathway by orthology. The organism may not use every step.

Reaction sequence 1 (genes listed for only part of it):
(1) Heparan sulfate <=> (GlcA)2 (GlcN)1 (GlcNAc)1 (LIdoA)1 (S)4. Heparan sulfate + H2O <=> Heparan sulfate + G13034 (R07811, EC 3.2.1.166). Catalysed by heparanase: 109535884, 109541637, 109545353, 109545371.
(2) (GlcA)2 (GlcN)1 (GlcNAc)1 (LIdoA)1 (S)4 => (GlcA)2 (GlcN)1 (GlcNAc)1 (LIdoA)1 (S)3. G13034 + H2O <=> G13035 + Sulfate (R07812, EC 3.1.6.13). Catalysed by iduronate 2-sulfatase: 109540804.
(3) (GlcA)2 (GlcN)1 (GlcNAc)1 (LIdoA)1 (S)3 => (GlcA)2 (GlcN)1 (GlcNAc)1 (S)3. Reaction R07813. No gene is listed for this step.
(4) (GlcA)2 (GlcN)1 (GlcNAc)1 (S)3 => (GlcA)2 (GlcN)1 (GlcNAc)1 (S)2. G13036 + H2O <=> G13037 + Sulfate (R07814, EC 3.10.1.1). Catalysed by N-sulfoglucosamine sulfohydrolase: 109541348.
(5) (GlcA)2 (GlcN)1 (GlcNAc)1 (S)2 => (GlcA)2 (GlcNAc)2 (S)2. Acetyl-CoA + G13037 <=> CoA + G13038 (R07815, EC 2.3.1.78). Catalysed by heparan-alpha-glucosaminide N-acetyltransferase: 109534473, 109539358.
(6) (GlcA)2 (GlcNAc)2 (S)2 => (GlcA)2 (GlcNAc)1 (S)2. G13038 + H2O <=> G13039 + N-Acetyl-D-glucosamine (R07816, EC 3.2.1.50). Catalysed by alpha-N-acetylglucosaminidase: 109545091.
(7) (GlcA)2 (GlcNAc)1 (S)2 => (GlcA)2 (GlcNAc)1 (S)1. Reaction R07817. No gene is listed for this step.
(8) (GlcA)2 (GlcNAc)1 (S)1 => (GlcA)1 (GlcNAc)1 (S)1. G13040 + H2O <=> G09660 + D-Glucuronate (R07818, EC 3.2.1.31). Catalysed by beta-glucuronidase: 109535333.
(9) (GlcA)1 (GlcNAc)1 (S)1 => (GlcA)1 (GlcNAc)1. G09660 + H2O <=> G02632 + Sulfate (R07819, EC 3.1.6.14). Catalysed by N-acetylglucosamine-6-sulfatase: 109546649.

Reaction sequence 2 (genes listed for only part of it):
(1) Keratan sulfate => (Gal)2 (GlcNAc)2 (S)3. Reaction R07805. No gene is listed for this step.
(2) (Gal)2 (GlcNAc)2 (S)3 => (Gal)2 (GlcNAc)2 (S)2. Reaction R07806. No gene is listed for this step.
(3) (Gal)2 (GlcNAc)2 (S)2 => (Gal)1 (GlcNAc)2 (S)2. Reaction R07807. No gene is listed for this step.
(4) (Gal)1 (GlcNAc)2 (S)2 => (Gal)1 (GlcNAc)2 (S)1. G13073 + H2O <=> G13074 + Sulfate (R07808, EC 3.1.6.14). Catalysed by N-acetylglucosamine-6-sulfatase: 109546649.
(5) (Gal)1 (GlcNAc)2 (S)1 => (Gal)1 (GlcNAc)1 (S)1. G13074 + H2O <=> G01391 + N-Acetyl-D-glucosamine (R07809, EC 3.2.1.52). Catalysed by hexosaminidase: 109534636, Hexo2 (109541060), 109542573, 109542577, 109543022.
- Alternative to steps 4-5: (Gal)1 (GlcNAc)2 (S)2 => (Gal)1 (GlcNAc)1 (S)1. G13073 + H2O <=> G01391 + N-Acetyl-D-glucosamine 6-sulfate (R07810, EC 3.2.1.52). Catalysed by hexosaminidase: 109534636, Hexo2, 109542573, 109542577, 109543022.

Further reactions:
- (GalNAc)2 (GlcA)1 (LIdoA)1 (S)3 => (GalNAc)2 (GlcA)1 (LIdoA)1 (S)2. G13041 + H2O <=> G13042 + Sulfate (R07821, EC 3.1.6.13). Catalysed by iduronate 2-sulfatase: 109540804.
- (GalNAc)2 (GlcA)1 (S)1 => DWA-2. G13043 + H2O <=> DWA-2 + N-Acetylgalactosamine (R07824, EC 3.2.1.35). Catalysed by hyaluronoglucosaminidase: 109537076.
- (GalNAc)2 (GlcA)1 (S)2 => DWA-2. G12336 + H2O <=> DWA-2 + N-Acetylgalactosamine 4-sulfate (R07825, EC 3.2.1.35). Catalysed by hyaluronoglucosaminidase: 109537076.
- Hyaluronic acid => (GlcA)2 (GlcNAc)2. Hyaluronic acid + H2O <=> Hyaluronic acid + G00526 (R10905, EC 3.2.1.35). Catalysed by hyaluronoglucosaminidase: 109537076.
- (GlcA)2 (GlcNAc)2 => (GlcA)1 (GlcNAc)2. G00526 + H2O <=> G00711 + D-Glucuronate (R10830, EC 3.2.1.31). Catalysed by beta-glucuronidase: 109535333.

Other genes on the map:
- 109535454: arylsulfatase
- 109539982: arylsulfatase
- 109541530: arylsulfatase

This pathway is Glycosaminoglycan degradation - Dendroctonus ponderosae (mountain pine beetle).
KEGG pathway dpa00531
Class: Metabolism > Glycan biosynthesis and metabolism
